Pathway: Purine metabolism - Providencia stuartii MRSN 2154
KEGG pathway psi00230
Organism: Providencia stuartii MRSN 2154 (Prokaryotes > Bacteria > Enterobacteria > Providencia)
The steps and any description are KEGG's general ones. This genome's genes are matched to them by orthology.
Class: Metabolism > Nucleotide metabolism

[De novo purine biosynthesis, PRPP + glutamine => IMP (module M00048, complete in this genome)]
1) 5-Phospho-alpha-D-ribose 1-diphosphate + L-Glutamine => 5-Phosphoribosylamine. 5-Phosphoribosylamine + Diphosphate + L-Glutamate <=> L-Glutamine + 5-Phospho-alpha-D-ribose 1-diphosphate + H2O (R01072, EC 2.4.2.14). Catalysed by amidophosphoribosyltransferase: S70_02505.
2) 5-Phosphoribosylamine => 5'-Phosphoribosylglycinamide. ATP + 5-Phosphoribosylamine + Glycine <=> ADP + Orthophosphate + 5'-Phosphoribosylglycinamide (R04144, EC 6.3.4.13). Catalysed by phosphoribosylamine---glycine ligase: S70_08490.
3) 5'-Phosphoribosylglycinamide => 5'-Phosphoribosyl-N-formylglycinamide. 10-Formyltetrahydrofolate + 5'-Phosphoribosylglycinamide <=> Tetrahydrofolate + 5'-Phosphoribosyl-N-formylglycinamide (R04325, EC 2.1.2.2). Catalysed by phosphoribosylglycinamide formyltransferase 1: S70_01225. Alternatively: Formate + ATP + 5'-Phosphoribosylglycinamide <=> ADP + Orthophosphate + 5'-Phosphoribosyl-N-formylglycinamide (R06974, EC 6.3.1.21). Catalysed by phosphoribosylglycinamide formyltransferase 2: purT (S70_05300).
4) 5'-Phosphoribosyl-N-formylglycinamide => 2-(Formamido)-N1-(5'-phosphoribosyl)acetamidine. ATP + 5'-Phosphoribosyl-N-formylglycinamide + L-Glutamine + H2O <=> ADP + Orthophosphate + 2-(Formamido)-N1-(5'-phosphoribosyl)acetamidine + L-Glutamate (R04463, EC 6.3.5.3). Catalysed by phosphoribosylformylglycinamidine synthase: S70_03080.
5) 2-(Formamido)-N1-(5'-phosphoribosyl)acetamidine => Aminoimidazole ribotide. ATP + 2-(Formamido)-N1-(5'-phosphoribosyl)acetamidine <=> ADP + Orthophosphate + Aminoimidazole ribotide (R04208, EC 6.3.3.1). Catalysed by phosphoribosylformylglycinamidine cyclo-ligase: S70_01220.
6) Aminoimidazole ribotide => 5-Carboxyamino-1-(5-phospho-D-ribosyl)imidazole. ATP + Aminoimidazole ribotide + HCO3- <=> ADP + Orthophosphate + 5-Carboxyamino-1-(5-phospho-D-ribosyl)imidazole (R07404, EC 6.3.4.18). Catalysed by 5-(carboxyamino)imidazole ribonucleotide synthase: S70_04805.
7) 5-Carboxyamino-1-(5-phospho-D-ribosyl)imidazole <=> 1-(5-Phospho-D-ribosyl)-5-amino-4-imidazolecarboxylate (R07405, EC 5.4.99.18). Catalysed by 5-(carboxyamino)imidazole ribonucleotide mutase: S70_04800.
8) 1-(5-Phospho-D-ribosyl)-5-amino-4-imidazolecarboxylate <=> 1-(5'-Phosphoribosyl)-5-amino-4-(N-succinocarboxamide)-imidazole. ATP + 1-(5-Phospho-D-ribosyl)-5-amino-4-imidazolecarboxylate + L-Aspartate <=> ADP + Orthophosphate + 1-(5'-Phosphoribosyl)-5-amino-4-(N-succinocarboxamide)-imidazole (R04591, EC 6.3.2.6). Catalysed by phosphoribosylaminoimidazole-succinocarboxamide synthase: S70_01160.
9) 1-(5'-Phosphoribosyl)-5-amino-4-(N-succinocarboxamide)-imidazole <=> 1-(5'-Phosphoribosyl)-5-amino-4-imidazolecarboxamide. 1-(5'-Phosphoribosyl)-5-amino-4-(N-succinocarboxamide)-imidazole <=> Fumarate + 1-(5'-Phosphoribosyl)-5-amino-4-imidazolecarboxamide (R04559, EC 4.3.2.2). Catalysed by adenylosuccinate lyase: S70_01465, S70_09925.
10) 1-(5'-Phosphoribosyl)-5-amino-4-imidazolecarboxamide => 1-(5'-Phosphoribosyl)-5-formamido-4-imidazolecarboxamide. 10-Formyltetrahydrofolate + 1-(5'-Phosphoribosyl)-5-amino-4-imidazolecarboxamide <=> Tetrahydrofolate + 1-(5'-Phosphoribosyl)-5-formamido-4-imidazolecarboxamide (R04560, EC 2.1.2.3). Catalysed by phosphoribosylaminoimidazolecarboxamide formyltransferase / IMP cyclohydrolase: S70_08485.
11) 1-(5'-Phosphoribosyl)-5-formamido-4-imidazolecarboxamide <=> IMP. IMP + H2O <=> 1-(5'-Phosphoribosyl)-5-formamido-4-imidazolecarboxamide (R01127, EC 3.5.4.10). Catalysed by phosphoribosylaminoimidazolecarboxamide formyltransferase / IMP cyclohydrolase: S70_08485.

[Guanine ribonucleotide biosynthesis, IMP => GDP,GTP (module M00050, complete in this genome)]
1) IMP => Xanthosine 5'-phosphate. IMP + NAD+ + H2O <=> Xanthosine 5'-phosphate + NADH + H+ (R01130, EC 1.1.1.205). Catalysed by IMP dehydrogenase: S70_01035.
2) Xanthosine 5'-phosphate => GMP. ATP + Xanthosine 5'-phosphate + Ammonia <=> AMP + Diphosphate + GMP (R01230, EC 6.3.5.2). Catalysed by GMP synthase (glutamine-hydrolysing): guaA (S70_01030). Alternatively: ATP + Xanthosine 5'-phosphate + L-Glutamine + H2O <=> AMP + Diphosphate + GMP + L-Glutamate (R01231, EC 6.3.5.2). Catalysed by GMP synthase (glutamine-hydrolysing): guaA.
3) GMP <=> GDP. ATP + GMP <=> ADP + GDP (R00332, EC 2.7.4.8). Catalysed by guanylate kinase: gmk (S70_09020).
4) GDP <=> GTP. ATP + GDP <=> ADP + GTP (R00330, EC 2.7.4.6). Catalysed by nucleoside-diphosphate kinase: S70_02955.

[Adenine ribonucleotide biosynthesis, IMP => ADP,ATP (module M00049, complete in this genome)]
1) IMP => N6-(1,2-Dicarboxyethyl)-AMP. GTP + IMP + L-Aspartate <=> GDP + Orthophosphate + N6-(1,2-Dicarboxyethyl)-AMP (R01135, EC 6.3.4.4). Catalysed by adenylosuccinate synthase: S70_11920.
2) N6-(1,2-Dicarboxyethyl)-AMP => AMP. N6-(1,2-Dicarboxyethyl)-AMP <=> Fumarate + AMP (R01083, EC 4.3.2.2). Catalysed by adenylosuccinate lyase: S70_01465, S70_09925.
3) AMP <=> ADP. ATP + AMP <=> 2 ADP (R00127, EC 2.7.4.3). Catalysed by adenylate kinase: adk (S70_04925).
4) ADP <=> ATP. ATP + NDP <=> ADP + Nucleoside triphosphate (R00331, EC 2.7.4.6). Catalysed by nucleoside-diphosphate kinase: S70_02955.

[Deoxyribonucleotide biosynthesis, ADP/GDP/CDP/UDP => dATP/dGTP/dCTP/dUTP (module M00053, complete in this genome)]
1) ADP => dADP. dADP + Thioredoxin disulfide + H2O <=> Thioredoxin + ADP (R02017, EC 1.17.4.1). Catalysed by ribonucleoside-diphosphate reductase alpha chain: S70_02265, S70_15295; ribonucleoside-diphosphate reductase beta chain: nrdB (S70_02270), S70_15290.
2) dADP <=> dATP. ATP + dADP <=> ADP + dATP (R01137, EC 2.7.4.6). Catalysed by nucleoside-diphosphate kinase: S70_02955.
3) New starting compound: GDP => dGDP. dGDP + Thioredoxin disulfide + H2O <=> GDP + Thioredoxin (R02019, EC 1.17.4.1). Catalysed by ribonucleoside-diphosphate reductase alpha chain: S70_02265, S70_15295; ribonucleoside-diphosphate reductase beta chain: nrdB, S70_15290.
4) dGDP <=> dGTP. ATP + dGDP <=> ADP + dGTP (R01857, EC 2.7.4.6). Catalysed by nucleoside-diphosphate kinase: S70_02955.
5) New starting compound: CDP => dCDP. dCDP + Thioredoxin disulfide + H2O <=> Thioredoxin + CDP (R02024, EC 1.17.4.1). Catalysed by ribonucleoside-diphosphate reductase alpha chain: S70_02265, S70_15295; ribonucleoside-diphosphate reductase beta chain: nrdB, S70_15290.
6) dCDP => dCTP. ATP + dCDP <=> ADP + dCTP (R02326, EC 2.7.4.6). Catalysed by nucleoside-diphosphate kinase: S70_02955.
7) New starting compound: UDP => dUDP. dUDP + Thioredoxin disulfide + H2O <=> Thioredoxin + UDP (R02018, EC 1.17.4.1). Catalysed by ribonucleoside-diphosphate reductase alpha chain: S70_02265, S70_15295; ribonucleoside-diphosphate reductase beta chain: nrdB, S70_15290.
8) dUDP => dUTP. ATP + dUDP <=> ADP + dUTP (R02331, EC 2.7.4.6). Catalysed by nucleoside-diphosphate kinase: S70_02955.

[Adenine ribonucleotide degradation, AMP => Urate (module M00958, partly present)]
1) AMP => IMP. Reaction R00181. No gene is listed for this step.
2) IMP => Inosine. IMP + H2O <=> Inosine + Orthophosphate (R01126, EC 3.1.3.5). Catalysed by 5'/3'-nucleotidase: surE (S70_05615); 5'-nucleotidase / UDP-sugar diphosphatase: ushA (S70_04885).
3) From the substrate of step 1: AMP => Adenosine. AMP + H2O <=> Adenosine + Orthophosphate (R00183, EC 3.1.3.5). Catalysed by 5'/3'-nucleotidase: surE; 5'-nucleotidase / UDP-sugar diphosphatase: ushA.
4) Adenosine => Inosine. Adenosine + H2O <=> Inosine + Ammonia (R01560, EC 3.5.4.4). Catalysed by adenosine deaminase: S70_00345; purine-nucleoside/S-methyl-5'-thioadenosine phosphorylase / adenosine deaminase: S70_05760.
5) Inosine <=> Hypoxanthine. Inosine + Orthophosphate <=> Hypoxanthine + alpha-D-Ribose 1-phosphate (R01863, EC 2.4.2.1). Catalysed by purine-nucleoside phosphorylase: S70_10690; purine-nucleoside phosphorylase: deoD (S70_07410); purine-nucleoside/S-methyl-5'-thioadenosine phosphorylase / adenosine deaminase: S70_05760.
6) Hypoxanthine => Xanthine. Reaction R01768 or R01769. No gene is listed for this step.
7) Xanthine => Urate. Reaction R02103 or R02107. No gene is listed for this step.

[Guanine ribonucleotide degradation, GMP => Urate (module M00959, partly present)]
1) GMP => Guanosine. GMP + H2O <=> Guanosine + Orthophosphate (R01227, EC 3.1.3.5). Catalysed by 5'/3'-nucleotidase: surE; 5'-nucleotidase / UDP-sugar diphosphatase: ushA.
2) Guanosine <=> Guanine. Guanosine + Orthophosphate <=> Guanine + alpha-D-Ribose 1-phosphate (R02147, EC 2.4.2.1). Catalysed by purine-nucleoside phosphorylase: S70_10690; purine-nucleoside phosphorylase: deoD; purine-nucleoside/S-methyl-5'-thioadenosine phosphorylase / adenosine deaminase: S70_05760.
3) Guanine => Xanthine. Guanine + H2O <=> Xanthine + Ammonia (R01676, EC 3.5.4.3). Catalysed by guanine deaminase: S70_06565.
4) Xanthine => Urate. Reaction R02103 or R02107. No gene is listed for this step.

[Further reactions]
Urate => 5-Hydroxyisourate. Urate + NADH + H+ + Oxygen <=> 5-Hydroxyisourate + NAD+ + H2O (R09514, EC 1.14.13.113). Catalysed by FAD-dependent urate hydroxylase: S70_02750.
D-Ribose 5-phosphate => 5-Phospho-alpha-D-ribose 1-diphosphate. ATP + D-Ribose 5-phosphate <=> AMP + 5-Phospho-alpha-D-ribose 1-diphosphate (R01049, EC 2.7.6.1). Catalysed by ribose-phosphate pyrophosphokinase: S70_20050.
1-(5'-Phosphoribosyl)-5-amino-4-imidazolecarboxamide <=> 5-Amino-4-imidazolecarboxyamide. 1-(5'-Phosphoribosyl)-5-amino-4-imidazolecarboxamide + Diphosphate <=> 5-Amino-4-imidazolecarboxyamide + 5-Phospho-alpha-D-ribose 1-diphosphate (R04378, EC 2.4.2.7). Catalysed by adenine phosphoribosyltransferase: S70_04950.
AMP => Adenine. AMP + H2O <=> Adenine + D-Ribose 5-phosphate (R00182, EC 3.2.2.4). Catalysed by AMP nucleosidase: S70_20710; pyrimidine/purine-5'-nucleotide nucleosidase: S70_14960.
Adenine => Hypoxanthine. Adenine + H2O <=> Hypoxanthine + Ammonia (R01244, EC 3.5.4.2). Catalysed by adenine deaminase: S70_05420.
Hypoxanthine => IMP. IMP + Diphosphate <=> Hypoxanthine + 5-Phospho-alpha-D-ribose 1-diphosphate (R01132, EC 2.4.2.8). Catalysed by hypoxanthine phosphoribosyltransferase: S70_05210.
Adenine <=> Deoxyadenosine. Deoxyadenosine + Orthophosphate <=> Adenine + 2-Deoxy-D-ribose 1-phosphate (R02557, EC 2.4.2.1). Catalysed by purine-nucleoside phosphorylase: S70_10690; purine-nucleoside phosphorylase: deoD.
dAMP <=> dADP. ATP + dAMP <=> ADP + dADP (R01547, EC 2.7.4.3). Catalysed by adenylate kinase: adk.
dAMP <=> Deoxyadenosine. dAMP + H2O <=> Deoxyadenosine + Orthophosphate (R02088, EC 3.1.3.5, 3.1.3.89). Catalysed by 5'/3'-nucleotidase: surE; 5'-deoxynucleotidase: S70_02420; 5'-nucleotidase / UDP-sugar diphosphatase: ushA.
Deoxyadenosine => Deoxyinosine. Deoxyadenosine + H2O <=> Deoxyinosine + Ammonia (R02556, EC 3.5.4.4). Catalysed by adenosine deaminase: S70_00345.
Deoxyinosine <=> Hypoxanthine. Deoxyinosine + Orthophosphate <=> Hypoxanthine + 2-Deoxy-D-ribose 1-phosphate (R02748, EC 2.4.2.1). Catalysed by purine-nucleoside phosphorylase: S70_10690; purine-nucleoside phosphorylase: deoD.
AMP <=> Adenine. AMP + Diphosphate <=> Adenine + 5-Phospho-alpha-D-ribose 1-diphosphate (R00190, EC 2.4.2.7). Catalysed by adenine phosphoribosyltransferase: S70_04950.
Inosine <=> IMP. ATP + Inosine <=> ADP + IMP (R01131, EC 2.7.1.73). Catalysed by inosine kinase: S70_04910.
Inosine => Hypoxanthine. Inosine + H2O <=> Hypoxanthine + D-Ribose (R01770, EC 3.2.2.2). Catalysed by inosine/uridine nucleosidase: S70_07620, S70_07980.
Adenosine <=> Adenine. Adenosine + Orthophosphate <=> Adenine + alpha-D-Ribose 1-phosphate (R01561, EC 2.4.2.1). Catalysed by purine-nucleoside phosphorylase: S70_10690; purine-nucleoside phosphorylase: deoD; purine-nucleoside/S-methyl-5'-thioadenosine phosphorylase / adenosine deaminase: S70_05760.
Xanthine => Xanthosine 5'-phosphate. Xanthosine 5'-phosphate + Diphosphate <=> Xanthine + 5-Phospho-alpha-D-ribose 1-diphosphate (R02142, EC 2.4.2.22, 2.4.2.8). Catalysed by hypoxanthine phosphoribosyltransferase: S70_05210; xanthine phosphoribosyltransferase: S70_05910.
Xanthosine 5'-phosphate => Xanthosine. Xanthosine 5'-phosphate + H2O <=> Xanthosine + Orthophosphate (R02719, EC 3.1.3.5). Catalysed by 5'/3'-nucleotidase: surE; 5'-nucleotidase / UDP-sugar diphosphatase: ushA.
Xanthosine <=> Xanthine. Xanthosine + Orthophosphate <=> Xanthine + alpha-D-Ribose 1-phosphate (R02297, EC 2.4.2.1). Catalysed by purine-nucleoside phosphorylase: S70_10690; purine-nucleoside phosphorylase: deoD.
Carbamoyl phosphate => HCO3- + Ammonia. ATP + Ammonia + HCO3- <=> ADP + Carbamoyl phosphate + H2O (R00150, EC 2.7.2.2). Catalysed by carbamate kinase: S70_09685.
P1,P4-Bis(5'-adenosyl)tetraphosphate => ADP. P1,P4-Bis(5'-adenosyl)tetraphosphate + H2O <=> 2 ADP (R00125, EC 3.6.1.41). Catalysed by bis(5'-nucleosyl)-tetraphosphatase (symmetrical): apaH (S70_14775).
ATP => AMP. ATP + H2O <=> AMP + Diphosphate (R00087, EC 3.6.1.9). Catalysed by nucleoside triphosphate diphosphatase: mazG (S70_05025).
ATP => 3',5'-Cyclic AMP. ATP <=> 3',5'-Cyclic AMP + Diphosphate (R00089, EC 4.6.1.1). Catalysed by adenylate cyclase, class 1: cyaA (S70_11735); adenylate cyclase, class 2: S70_01530.
3',5'-Cyclic AMP => AMP. 3',5'-Cyclic AMP + H2O <=> AMP (R00191, EC 3.1.4.53). Catalysed by 3',5'-cyclic-AMP phosphodiesterase: S70_14610.
ATP => dATP. ATP + Formate <=> dATP + CO2 + H2O (R11634, EC 1.1.98.6). Catalysed by ribonucleoside-triphosphate reductase (formate): S70_12290.
GMP <=> Guanosine. ATP + Guanosine <=> ADP + GMP (R01228, EC 2.7.1.73). Catalysed by inosine kinase: S70_04910.
Guanine => GMP. GMP + Diphosphate <=> Guanine + 5-Phospho-alpha-D-ribose 1-diphosphate (R01229, EC 2.4.2.22, 2.4.2.8). Catalysed by hypoxanthine phosphoribosyltransferase: S70_05210; xanthine phosphoribosyltransferase: S70_05910.
dGTP => dGMP. dGTP + H2O <=> dGMP + Diphosphate (R01855, EC 3.6.1.-). Catalysed by XTP/dITP diphosphohydrolase: S70_06070.
dGMP <=> Deoxyguanosine. dGMP + H2O <=> Deoxyguanosine + Orthophosphate (R01968, EC 3.1.3.5, 3.1.3.89). Catalysed by 5'/3'-nucleotidase: surE; 5'-deoxynucleotidase: S70_02420; 5'-nucleotidase / UDP-sugar diphosphatase: ushA.
dGMP <=> dGDP. ATP + dGMP <=> ADP + dGDP (R02090, EC 2.7.4.8). Catalysed by guanylate kinase: gmk.
N6-Succino-2-amino-2'-deoxyadenylate => dZMP. N6-Succino-2-amino-2'-deoxyadenylate <=> dZMP + Fumarate (R12851, EC 4.3.2.2). Catalysed by adenylosuccinate lyase: S70_01465, S70_09925.
dZMP => dZDP. dZMP + ATP <=> dZDP + ADP (R12852, EC 2.7.4.8). Catalysed by guanylate kinase: gmk.
dZDP => dZTP. dZDP + ATP <=> dZTP + ADP (R12853, EC 2.7.4.6). Catalysed by nucleoside-diphosphate kinase: S70_02955.
Deoxyguanosine <=> Guanine. Deoxyguanosine + Orthophosphate <=> Guanine + 2-Deoxy-D-ribose 1-phosphate (R01969, EC 2.4.2.1). Catalysed by purine-nucleoside phosphorylase: S70_10690; purine-nucleoside phosphorylase: deoD.
dGTP => Deoxyguanosine. dGTP + H2O <=> Deoxyguanosine + Triphosphate (R01856, EC 3.1.5.1). Catalysed by dGTPase: S70_05040.
GTP => GMP. GTP + H2O <=> GMP + Diphosphate (R00426, EC 3.6.1.9). Catalysed by nucleoside triphosphate diphosphatase: mazG.
GTP => Guanosine 3'-diphosphate 5'-triphosphate. ATP + GTP <=> AMP + Guanosine 3'-diphosphate 5'-triphosphate (R00429, EC 2.7.6.5). Catalysed by GTP pyrophosphokinase: relA (S70_05030); GTP diphosphokinase / guanosine-3',5'-bis(diphosphate) 3'-diphosphatase: S70_09030.
Guanosine 3'-diphosphate 5'-triphosphate <=> Guanosine 3',5'-bis(diphosphate). Guanosine 3'-diphosphate 5'-triphosphate + H2O <=> Guanosine 3',5'-bis(diphosphate) + Orthophosphate (R03409, EC 3.6.1.11, 3.6.1.40). Catalysed by exopolyphosphatase / guanosine-5'-triphosphate,3'-diphosphate pyrophosphatase: S70_01240, S70_11620.
Guanosine 3',5'-bis(diphosphate) <=> GDP. Guanosine 3',5'-bis(diphosphate) + H2O <=> GDP + Diphosphate (R00336, EC 3.1.7.2). Catalysed by GTP diphosphokinase / guanosine-3',5'-bis(diphosphate) 3'-diphosphatase: S70_09030.
GTP => 3',5'-Cyclic GMP. GTP <=> 3',5'-Cyclic GMP + Diphosphate (R00434, EC 4.6.1.1). Catalysed by adenylate cyclase, class 1: cyaA; adenylate cyclase, class 2: S70_01530.
GTP => dGTP. GTP + Formate <=> dGTP + CO2 + H2O (R11633, EC 1.1.98.6). Catalysed by ribonucleoside-triphosphate reductase (formate): S70_12290.
ITP => IDP. ITP + H2O <=> IDP + Orthophosphate (R00719, EC 3.6.1.73). Catalysed by inosine/xanthosine triphosphatase: S70_07320.
IDP <=> ITP. ATP + IDP <=> ADP + ITP (R00722, EC 2.7.4.6). Catalysed by nucleoside-diphosphate kinase: S70_02955.
ITP => IMP. ITP + H2O <=> IMP + Diphosphate (R00720, EC 3.6.1.66). Catalysed by XTP/dITP diphosphohydrolase: S70_06070; nucleoside triphosphate diphosphatase: mazG.
ADP-ribose => D-Ribose 5-phosphate. ADP-ribose + H2O <=> AMP + D-Ribose 5-phosphate (R01054, EC 3.6.1.13, 3.6.1.-). Catalysed by ADP-ribose diphosphatase: nudF (S70_14605); ADP compounds hydrolase: nudE (S70_10050).
alpha-D-Ribose 1-phosphate <=> D-Ribose 5-phosphate (R01057, EC 5.4.2.2, 5.4.2.7). Catalysed by phosphoglucomutase: S70_17105; phosphopentomutase: S70_07415.
XTP => Xanthosine 5'-phosphate. XTP + H2O <=> Xanthosine 5'-phosphate + Diphosphate (R02720, EC 3.6.1.66). Catalysed by XTP/dITP diphosphohydrolase: S70_06070.
dIDP <=> dITP. ATP + dIDP <=> ADP + dITP (R03530, EC 2.7.4.6). Catalysed by nucleoside-diphosphate kinase: S70_02955.
dITP => 2'-Deoxyinosine 5'-phosphate. dITP + H2O <=> 2'-Deoxyinosine 5'-phosphate + Diphosphate (R03531, EC 3.6.1.66). Catalysed by XTP/dITP diphosphohydrolase: S70_06070.
2',3'-Cyclic AMP => 3'-AMP. 2',3'-Cyclic AMP + H2O <=> 3'-AMP (R03537, EC 3.1.4.16). Catalysed by 2',3'-cyclic-nucleotide 2'-phosphodiesterase / 3'-nucleotidase: cpdB (S70_07005), cpdB (S70_12380).
3'-AMP => Adenosine. 3'-AMP + H2O <=> Adenosine + Orthophosphate (R01562, EC 3.1.3.6). Catalysed by 2',3'-cyclic-nucleotide 2'-phosphodiesterase / 3'-nucleotidase: cpdB; 5'/3'-nucleotidase: surE.
2',3'-Cyclic GMP => Guanosine 3'-phosphate. 2',3'-Cyclic GMP + H2O <=> Guanosine 3'-phosphate (R05135, EC 3.1.4.16). Catalysed by 2',3'-cyclic-nucleotide 2'-phosphodiesterase / 3'-nucleotidase: cpdB.
Guanosine 3'-phosphate => Guanosine. Guanosine 3'-phosphate + H2O <=> Guanosine + Orthophosphate (R02148, EC 3.1.3.6). Catalysed by 2',3'-cyclic-nucleotide 2'-phosphodiesterase / 3'-nucleotidase: cpdB; 5'/3'-nucleotidase: surE.
Sulfate => Adenylyl sulfate. ATP + Sulfate <=> Diphosphate + Adenylyl sulfate (R00529, EC 2.7.7.4). Catalysed by sulfate adenylyltransferase subunit 1: cysN (S70_05645); sulfate adenylyltransferase subunit 2: S70_05650.
Adenylyl sulfate => 3'-Phosphoadenylyl sulfate. ATP + Adenylyl sulfate <=> ADP + 3'-Phosphoadenylyl sulfate (R00509, EC 2.7.1.25). Catalysed by adenylylsulfate kinase: S70_05640.

[Modules complete in this genome]
De novo purine biosynthesis, PRPP + glutamine => IMP (M00048)
Adenine ribonucleotide biosynthesis, IMP => ADP,ATP (M00049)
Guanine ribonucleotide biosynthesis, IMP => GDP,GTP (M00050)
Deoxyribonucleotide biosynthesis, ADP/GDP/CDP/UDP => dATP/dGTP/dCTP/dUTP (M00053)
PRPP biosynthesis, ribose-5P => PRPP (M00005)
